Adenosylcobalamin biosynthesis in Ramlibacter henchirensis

Class: Cofactor biosynthesis. Proteins placed by automatic annotation (unreviewed entries).

Sub-pathway: adenosylcobalamin from cob(II)yrinate a,c-diamide
Step 5 of 7: adenosylcobinamide-phosphate guanylyltransferase (EC 2.7.7.62); adenosylcobinamide kinase (EC 2.7.1.156). Genes: EZ313_06890 (A0A4Z0C8E5)
  adenosylcob(III)inamide phosphate + GTP + H(+) = adenosylcob(III)inamide-GDP + diphosphate [RHEA:22712]
  adenosylcob(III)inamide + ATP = adenosylcob(III)inamide phosphate + ADP + H(+) [RHEA:15769]
  adenosylcob(III)inamide + GTP = adenosylcob(III)inamide phosphate + GDP + H(+) [RHEA:15765]
Step 7 of 7: adenosylcobinamide-GDP ribazoletransferase (EC 2.7.8.26). Genes: cobS (EZ313_08040, A0A4Z0C812)
  alpha-ribazole 5'-phosphate + adenosylcob(III)inamide-GDP = adenosylcob(III)alamin 5'-phosphate + GMP + H(+) [RHEA:23560]
  alpha-ribazole + adenosylcob(III)inamide-GDP = adenosylcob(III)alamin + GMP + H(+) [RHEA:16049]

Not placed at a step:
Other members. Genes: cobD (EZ313_04325, A0A4Z0C2U5)
